Organism: Mus musculus
Source: Rat Genome Database disease ontology annotations
Evidence codes: ISO sequence orthology

Genes annotated directly (1):
- Pfn1 (profilin 1): ISO from OMIM; ISO from ClinVar PMID:22801503

Disease: amyotrophic lateral sclerosis type 18
An amyotrophic lateral sclerosis that has material basis in mutation in the PFN1 gene on chromosome 17.
Identifier: DOID:0060209
Synonyms: ALS18; amyotrophic lateral sclerosis 18; PFN1-RELATED CONDITION
Parent terms: is a amyotrophic lateral sclerosis
